# Peroxisome - Legionella longbeachae
KEGG pathway llo04146
Organism: Legionella longbeachae (Prokaryotes > Bacteria > other Gammaproteobacteria > Legionella)
Genes are placed on KEGG's reference pathway by orthology. The organism may not use every step.
Class: Cellular Processes > Transport and catabolism

[Genes]
* lidS (LLO_1522): putative acyl-CoA synthetase, long-chain-fatty-acid--CoA ligase [K01897; EC 6.2.1.3]
* LLO_2606: putative acyl CoA ligase [K01897; EC 6.2.1.3]
* nudC (LLO_3037): NADH pyrophosphatase [K03426; EC 3.6.1.22]
* LLO_2084: putative mevalonate kinase [K00869; EC 2.7.1.36]
* icd (LLO_2043): isocitrate dehydrogenase [K00031; EC 1.1.1.42]
* mvaB (LLO_1073): Hydroxymethylglutaryl-CoA lyase (HMG-CoA lyase) (HL) (3-hydroxy-3-methylglutarate-CoA lyase) [K01640; EC 4.1.3.4]
* katA (LLO_1355): Catalase [K03781; EC 1.11.1.6]
* sodC (LLO_2496): superoxide dismutase, Cu, Zn [K04565; EC 1.15.1.1]
* sodB (LLO_0060): superoxide dismutase, iron [K04564; EC 1.15.1.1]
